Organism: Tropheryma whipplei Twist, genome GCF_000007485.1 (Actinomycetota); 1 of 11 orthologous groups of one pathway present.

- PrsA, Phosphoribosylpyrophosphate synthetase (COG0462; EC 2.7.6.1): TWT_RS01075 (WP_011096531.1, 348 aa)
  D-ribose 5-phosphate + ATP = 5-phospho-alpha-D-ribose 1-diphosphate + AMP + H(+)
Not found in this genome: HisG (COG0040), HisI2 (COG0140), HisI1 (COG0139), HisA (COG0106), HisF (COG0107), HisH (COG0118), HisB2 (COG0131), HisB1/GmhB (COG0241), HIS2 (COG1387), HisD (COG0141)

Pathway or system: Histidine biosynthesis.
